One subsystem of EMBL GEMs Pontibacillus marinus BH030004 DSM 16465, a genome-scale metabolic model of Pontibacillus marinus BH030004 DSM 16465: 6 reactions and 5 genes.
The model file names no subsystems; reactions are grouped by the subsystem or pathway that their identifiers have in BiGG, VMH, KEGG or MetaCyc, so a group may be only a fragment of its pathway.

- FADH2 + O2 + 4-Hydroxyphenylacetate => FAD + H2O + 3-4-Dihydroxyphenylacetate in the cytosol. 4 hydroxyphenylacetate 3 monooxygenase FADH2 (EC 1.14.14.9), encoded by WP_027445744.1.
- O2 + 3-4-Dihydroxyphenylacetate => H+ + 2-Hydroxy-5-carboxymethylmuconate-Semialdehyde in the cytosol. 3 4 dihydroxyphenylacetate 2 3 dioxygenase (EC 1.13.11.15), no gene assigned.
- H2O + NAD+ + 2-Hydroxy-5-carboxymethylmuconate-Semialdehyde => 2 H+ + NADH + 5-Carboxymethyl-2-hydroxymuconate in the cytosol. 4 carboxy 2 hydroxymuconate 6 semialdehyde dehydrogenase (EC 1.2.1.60), encoded by WP_027445745.1.
- 5-Carboxymethyl-2-hydroxymuconate => 5-Carboxy-2-oxohept-3-enedioate in the cytosol. 5 carboxymethyl 2 hydroxymuconate delta isomerase (EC 5.3.3.10), encoded by WP_027445748.1.
- H+ + 5-Carboxy-2-oxohept-3-enedioate => CO2 + 2-Hydroxyhepta-2-4-dienedioate in the cytosol. 5 carboxy 2 oxohept 3 enedioate decarboxylation, encoded by WP_027445749.1 or WP_027445750.1.
- H+ + NADH + O2 + 4-Hydroxyphenylacetate => H2O + NAD+ + 3-4-Dihydroxyphenylacetate in the cytosol. 4 hydroxyphenylacetate 3 monooxygenase nadh (EC 1.14.14.9), encoded by WP_027445744.1.

Subsystem: 4 hydroxyphenylacetate catabolism